# Protein homeostasis > ubiquitin-proteasome system > 26S proteasome > 20S core particle > alpha-type components > component alpha type-7

Organism: Schrenkiella parvula
Source: MapMan bin assignment (PLAZA 5.0)

Genes assigned to this bin (2):
- Sp4g08280
- Sp1g07140

Identifier: 19.2.5.1.1.7
Parent bin: Protein homeostasis > ubiquitin-proteasome system > 26S proteasome > 20S core particle > alpha-type components
